EMBL GEMs Caryophanon latum DSM 14151: Tyrosine metabolism
Organism: Caryophanon latum DSM 14151
3 reactions and 2 genes.
The model file names no subsystems; reactions are grouped by the subsystem or pathway that their identifiers have in BiGG, VMH, KEGG or MetaCyc, so a group may be only a fragment of its pathway.

1. 5 carboxymethyl 2 hydroxymuconate delta isomerase (5CM2HMUDI), EC 5.3.3.10
   5-Carboxymethyl-2-hydroxymuconate -> 5-Carboxy-2-oxohept-3-enedioate  (cytosol)

2. 2-hydroxyhepta-2,4-diene-1,7-dioate isomerase (HHDDI)
   2-Hydroxyhepta-2-4-dienedioate <-> 2-Oxohept-3-ene-1,7-dioate  (cytosol)
   Genes: WP_066461464.1

3. 2-oxo-hept-3-ene-1,7-dioate hydratase (OHEDH), EC 4.2.1.-
   H2O + 2-Oxohept-3-ene-1,7-dioate -> 2,4-Dihydroxyhept-2-enedioate  (cytosol)
   Genes: WP_066464500.1